# Protein biosynthesis > ribosome biogenesis > small ribosomal subunit (SSU) > SSU proteome > component RPS28

Organism: Tarenaya hassleriana
Source: MapMan bin assignment (PLAZA 5.0)

Genes assigned to this bin (5):
THA.LOC104818436, THA.LOC104799999, THA.LOC109117273, THA.LOC109117085, THA.LOC104816390

Identifier: 17.1.3.1.30
Parent bin: Protein biosynthesis > ribosome biogenesis > small ribosomal subunit (SSU) > SSU proteome
